AGORA2 Victivallis vadensis MGYG HGUT 02473: Vitamin B12 metabolism
Organism: Victivallis vadensis MGYG HGUT 02473
19 reactions and 9 genes.

- ATP + Cobinamide + proton <=> Adenosyl cobinamide + triphosphate(5-) in the cytosol. Cobinamide adenyltransferase (EC 2.5.1.17), encoded by Victivallis_vadensis_MGYG_HGUT_02473__.RAST.CDS.1654.
- Adenosyl cobinamide + ATP => Adenosyl cobinamide phosphate + ADP + proton in the cytosol. Adenosyl cobinamide kinase (EC 2.7.1.156), encoded by Victivallis_vadensis_MGYG_HGUT_02473__.RAST.CDS.1646.
- Adenosyl cobinamide phosphate + GTP + proton => Adenosine-GDP-cobinamide + Diphosphate in the cytosol. Adenosyl cobinamide phosphate guanyltransferase (EC 2.7.1.156), encoded by Victivallis_vadensis_MGYG_HGUT_02473__.RAST.CDS.1646.
- Adenosine-GDP-cobinamide + N1-(alpha-D-ribosyl)-5,6-dimethylbenzimidazole => Adenosylcobalamin + GMP + proton in the cytosol. Adenosylcobalamin 5-phosphate synthase (EC 3.1.3.73), encoded by Victivallis_vadensis_MGYG_HGUT_02473__.RAST.CDS.1644.
- Adenosyl cobinamide + GTP => Adenosyl cobinamide phosphate + GDP + proton in the cytosol. Adenosyl cobinamide kinase (GTP) (EC 2.7.1.156), encoded by Victivallis_vadensis_MGYG_HGUT_02473__.RAST.CDS.1646.
- S-Adenosyl-L-methionine + cobalt-precorrin 2 => S-Adenosyl-L-homocysteine + cobalt-precorrin 3 + proton in the cytosol. precorrin-2 C20-methyltransferase (EC 2.1.1.130), encoded by Victivallis_vadensis_MGYG_HGUT_02473__.RAST.CDS.2840.
- S-Adenosyl-L-methionine + cobalt-precorrin 3 => S-Adenosyl-L-homocysteine + cobalt-precorrin 4 in the cytosol. precorrin-3B C17-methyltransferase (EC 2.1.1.131), encoded by Victivallis_vadensis_MGYG_HGUT_02473__.RAST.CDS.1649.
- S-Adenosyl-L-methionine + cobalt-precorrin 4 => S-Adenosyl-L-homocysteine + cobalt-precorrin 5 + proton in the cytosol. precorrin-4 C11-methyltransferase (EC 2.1.1.133), encoded by Victivallis_vadensis_MGYG_HGUT_02473__.RAST.CDS.1650.
- cobalt-precorrin 8 <=> Cobyrinate in the cytosol. precorrin-8X methylmutase (EC 5.4.1.2), encoded by Victivallis_vadensis_MGYG_HGUT_02473__.RAST.CDS.1653.
- 2 S-Adenosyl-L-methionine + Coproporphyrinogen III => 2 Carbon dioxide + 2 5-Deoxyadenosine + 2 L-methionine + Protoporphyrinogen IX in the cytosol. Oxygen Independent coproporphyrinogen-III oxidase (EC 1.3.99.22), no gene assigned.
- ATP + Cob(I)yrinate a,c diamide + proton => Adenosyl cobyrinate diamide + triphosphate(5-) in the cytosol. cob(I)yrinic acid a,c-diamide adenosyltransferase (EC 2.5.1.17), encoded by Victivallis_vadensis_MGYG_HGUT_02473__.RAST.CDS.1654.
- Adenosyl cobyrinate diamide + 4 ATP + 4 L-glutamine + 4 Water => adenosyl-cobyric acid + 4 ADP + 4 L-glutamate + 4 proton + 4 hydrogenphosphate in the cytosol. adenosylcobyric acid synthase (glutamine-hydrolysing) (EC 6.3.5.10), encoded by Victivallis_vadensis_MGYG_HGUT_02473__.RAST.CDS.1655.
- adenosyl-cobyric acid + 1-Aminopropan-2-ol + ATP => Adenosyl cobinamide + ADP + proton + hydrogenphosphate in the cytosol. adenosylcobinamide-phosphate synthase (EC 6.3.1.10), encoded by Victivallis_vadensis_MGYG_HGUT_02473__.RAST.CDS.1647.
- adenosyl-cobyric acid + D-1-Aminopropan-2-ol O-phosphate + ATP => Adenosyl cobinamide phosphate + ADP + proton + hydrogenphosphate in the cytosol. adenosylcobinamide-phosphate synthase (EC 6.3.1.10), encoded by Victivallis_vadensis_MGYG_HGUT_02473__.RAST.CDS.1647.
- S-Adenosyl-L-methionine + Precorrin 3B => S-Adenosyl-L-homocysteine + 3 proton + Precorrin 4 in the cytosol. precorrin-3B C17-methyltransferase (EC 2.1.1.131), encoded by Victivallis_vadensis_MGYG_HGUT_02473__.RAST.CDS.1649.
- S-Adenosyl-L-methionine + Precorrin 4 => S-Adenosyl-L-homocysteine + proton + Precorrin 5 in the cytosol. precorrin-4 C11-methyltransferase (EC 2.1.1.133), encoded by Victivallis_vadensis_MGYG_HGUT_02473__.RAST.CDS.1650.
- S-Adenosyl-L-methionine + dihydrosirohydrochlorin => S-Adenosyl-L-homocysteine + proton + Precorrin 3 A in the cytosol. precorrin-2 C20-methyltransferase (EC 2.1.1.130), encoded by Victivallis_vadensis_MGYG_HGUT_02473__.RAST.CDS.2840.
- proton + Precorrin 8 => Hydrogenobyrinate in the cytosol. precorrin-8X methylmutase (EC 5.4.1.2), encoded by Victivallis_vadensis_MGYG_HGUT_02473__.RAST.CDS.1653.
- N1-(5-Phospho-alpha-D-ribosyl)-5,6-dimethylbenzimidazole + Water => hydrogenphosphate + N1-(alpha-D-ribosyl)-5,6-dimethylbenzimidazole in the cytosol. alpha-ribazole 5-phosphate phosphatase (EC 3.1.3.-), no gene assigned.